A KEGG organism pathway
Organism: Candidatus Nitrotoga sp. AM1P (Prokaryotes > Bacteria > Betaproteobacteria > Nitrotoga)
The steps and any description are KEGG's general ones. This genome's genes are matched to them by orthology.

## Reactions
* 3-Oxo-OPC8-CoA => OPC6-CoA. OPC6-CoA + Acetyl-CoA <=> CoA + 3-Oxo-OPC8-CoA (R07891, EC 2.3.1.16). Catalysed by acetyl-CoA acyltransferase: fadA (W01_02060).
* 3-Oxo-OPC6-CoA => OPC4-CoA. OPC4-CoA + Acetyl-CoA <=> CoA + 3-Oxo-OPC6-CoA (R07895, EC 2.3.1.16). Catalysed by acetyl-CoA acyltransferase: fadA.
* 3-Oxo-OPC4-CoA => (+)-7-Isojasmonic acid CoA. (+)-7-Isojasmonic acid CoA + Acetyl-CoA <=> CoA + 3-Oxo-OPC4-CoA (R07899, EC 2.3.1.16). Catalysed by acetyl-CoA acyltransferase: fadA.

This pathway is alpha-Linolenic acid metabolism - Candidatus Nitrotoga sp. AM1P.
KEGG pathway nim00592
Class: Metabolism > Lipid metabolism
